# Riboflavin metabolism - Novosphingobium pentaromativorans
KEGG pathway npn00740
Organism: Novosphingobium pentaromativorans (Prokaryotes > Bacteria > Alphaproteobacteria > Novosphingobium)
The steps and any description are KEGG's general ones. This genome's genes are matched to them by orthology.
Class: Metabolism > Metabolism of cofactors and vitamins

## Riboflavin biosynthesis, plants and bacteria, GTP => riboflavin/FMN/FAD (module M00125, partly present)
(1) GTP => 2,5-Diamino-6-(5-phospho-D-ribosylamino)pyrimidin-4(3H)-one. GTP + 4 H2O <=> Formate + 2,5-Diamino-6-(5-phospho-D-ribosylamino)pyrimidin-4(3H)-one + 2 Orthophosphate (R00425, EC 3.5.4.25). Catalysed by GTP cyclohydrolase II: JI59_07660; 3,4-dihydroxy 2-butanone 4-phosphate synthase / GTP cyclohydrolase II: JI59_00715.
(2) 2,5-Diamino-6-(5-phospho-D-ribosylamino)pyrimidin-4(3H)-one => 5-Amino-6-(5'-phosphoribosylamino)uracil. 2,5-Diamino-6-(5-phospho-D-ribosylamino)pyrimidin-4(3H)-one + H2O <=> 5-Amino-6-(5'-phosphoribosylamino)uracil + Ammonia (R03459, EC 3.5.4.26). Catalysed by diaminohydroxyphosphoribosylaminopyrimidine deaminase / 5-amino-6-(5-phosphoribosylamino)uracil reductase: JI59_06195.
(3) 5-Amino-6-(5'-phosphoribosylamino)uracil => 5-Amino-6-(5'-phospho-D-ribitylamino)uracil. 5-Amino-6-(5'-phospho-D-ribitylamino)uracil + NADP+ <=> 5-Amino-6-(5'-phosphoribosylamino)uracil + NADPH + H+ (R03458, EC 1.1.1.193). Catalysed by diaminohydroxyphosphoribosylaminopyrimidine deaminase / 5-amino-6-(5-phosphoribosylamino)uracil reductase: JI59_06195.
(4) 5-Amino-6-(5'-phospho-D-ribitylamino)uracil => 5-Amino-6-(1-D-ribitylamino)uracil. Reaction R07280. No gene is listed for this step.
(5) New starting compound: D-Ribulose 5-phosphate => L-3,4-Dihydroxybutan-2-one 4-phosphate. D-Ribulose 5-phosphate <=> L-3,4-Dihydroxybutan-2-one 4-phosphate + Formate (R07281, EC 4.1.99.12). Catalysed by 3,4-dihydroxy 2-butanone 4-phosphate synthase / GTP cyclohydrolase II: JI59_00715.
(6) 5-Amino-6-(1-D-ribitylamino)uracil + L-3,4-Dihydroxybutan-2-one 4-phosphate => 6,7-Dimethyl-8-(D-ribityl)lumazine. 5-Amino-6-(1-D-ribitylamino)uracil + L-3,4-Dihydroxybutan-2-one 4-phosphate <=> 6,7-Dimethyl-8-(D-ribityl)lumazine + 2 H2O + Orthophosphate (R04457, EC 2.5.1.78). Catalysed by 6,7-dimethyl-8-ribityllumazine synthase: JI59_00710.
(7) 6,7-Dimethyl-8-(D-ribityl)lumazine => Riboflavin. 2 6,7-Dimethyl-8-(D-ribityl)lumazine <=> Riboflavin + 5-Amino-6-(1-D-ribitylamino)uracil (R00066, EC 2.5.1.9). Catalysed by riboflavin synthase: JI59_06200.
(8) Riboflavin => FMN. ATP + Riboflavin <=> ADP + FMN (R00549, EC 2.7.1.26). Catalysed by riboflavin kinase / FMN adenylyltransferase: JI59_11250.
(9) FMN => FAD. ATP + FMN <=> Diphosphate + FAD (R00161, EC 2.7.7.2). Catalysed by riboflavin kinase / FMN adenylyltransferase: JI59_11250.

## Further reactions
- Reduced FMN => Dimethylbenzimidazole. Reduced FMN + Oxygen <=> Dimethylbenzimidazole + D-Erythrose 4-phosphate + H2O (R09083, EC 1.13.11.79). Catalysed by 5,6-dimethylbenzimidazole synthase: JI59_17255.
- Dimethylallyl diphosphate => Dimethylallyl phosphate. Dimethylallyl diphosphate + H2O <=> Dimethylallyl phosphate + Orthophosphate (R12896, EC 3.6.1.-). Catalysed by ADP-ribose diphosphatase: JI59_18055.
